Tricarboxylic acid cycle in Sphingobacterium spiritivorum ATCC 33861

Class: Carbohydrate metabolism. Proteins placed by automatic annotation (unreviewed entries).

Sub-pathway: (S)-malate from fumarate
Step 1 of 1: fumarate hydratase (EC 4.2.1.2). Genes: fumC (HMPREF0766_11673, D7VL04)
  (S)-malate = fumarate + H2O [RHEA:12460]

Sub-pathway: oxaloacetate from (S)-malate (quinone route)
Step 1 of 1: malate dehydrogenase (quinone) (EC 1.1.5.4). Genes: mqo (HMPREF0766_13956, D7VSK2)
  (S)-malate + a quinone = a quinol + oxaloacetate [RHEA:46012]

Sub-pathway: isocitrate from oxaloacetate
Step 1 of 2: citrate synthase (unknown stereospecificity) (EC 2.3.3.16); citrate (Si)-synthase (EC 2.3.3.1). Genes: gltA (HMPREF0766_11072, D7VJA3)
  oxaloacetate + acetyl-CoA + H2O = citrate + CoA + H(+) [RHEA:16845]
Step 1 of 2: citrate synthase (unknown stereospecificity) (EC 2.3.3.16); citrate (Si)-synthase (EC 2.3.3.1); 2-methylcitrate synthase (EC 2.3.3.5). Genes: prpC (HMPREF0766_14114, D7VT10)
  oxaloacetate + acetyl-CoA + H2O = citrate + CoA + H(+) [RHEA:16845]
  propanoyl-CoA + oxaloacetate + H2O = (2S,3S)-2-methylcitrate + CoA + H(+) [RHEA:23780]
Step 2 of 2: aconitate hydratase (EC 4.2.1.3). Genes: acnA (HMPREF0766_13565, D7VRG1), acnA (HMPREF0766_14217, D7VTB3)
  citrate = D-threo-isocitrate [RHEA:10336]

Sub-pathway: succinate from succinyl-CoA (ligase route)
Step 1 of 1: succinate--CoA ligase (ADP-forming) (EC 6.2.1.5); succinate--CoA ligase (GDP-forming) (EC 6.2.1.4). Genes: sucC (HMPREF0766_10195, D7VGS6), sucD (HMPREF0766_12208, D7VMI8)
  succinate + ATP + CoA = succinyl-CoA + ADP + phosphate [RHEA:17661]
  GTP + succinate + CoA = succinyl-CoA + GDP + phosphate [RHEA:22120]
